Organism: Duncaniella muris. Proteins placed by automatic annotation (unreviewed entries).

Sub-pathway: iminoaspartate from L-aspartate (oxidase route)
Step 1 of 1: L-aspartate oxidase (EC 1.4.3.16). Genes: C5O23_07720 (A0A2V1IJK0)
  L-aspartate + O2 = iminosuccinate + H2O2 [RHEA:25876]

Sub-pathway: nicotinate D-ribonucleotide from nicotinate
Step 1 of 1: nicotinate phosphoribosyltransferase (EC 6.3.4.21). Genes: pncB (C5O23_08165, A0A2V1IKI9)
  5-phospho-alpha-D-ribose 1-diphosphate + nicotinate + ATP + H2O = nicotinate beta-D-ribonucleotide + ADP + phosphate + diphosphate [RHEA:36163]

Sub-pathway: quinolinate from iminoaspartate
Step 1 of 1: quinolinate synthase (EC 2.5.1.72). Genes: nadA (C5O23_13100, A0A2V1IIS4)
  iminosuccinate + dihydroxyacetone phosphate = quinolinate + phosphate + 2 H2O + H(+) [RHEA:25888]

Sub-pathway: nicotinate D-ribonucleotide from quinolinate
Step 1 of 1: nicotinate-nucleotide diphosphorylase (carboxylating) (EC 2.4.2.19). Genes: nadC (C5O23_09135, A0A2V1IJ24)
  nicotinate beta-D-ribonucleotide + CO2 + diphosphate = quinolinate + 5-phospho-alpha-D-ribose 1-diphosphate + 2 H(+) [RHEA:12733]

Sub-pathway: deamido-NAD(+) from nicotinate D-ribonucleotide
Step 1 of 1: nicotinate-nucleotide adenylyltransferase (EC 2.7.7.18). Genes: nadD (C5O23_03350, A0A2V1ILM5)
  nicotinate beta-D-ribonucleotide + ATP + H(+) = deamido-NAD(+) + diphosphate [RHEA:22860]

Sub-pathway: NAD(+) from deamido-NAD(+) (L-Gln route)
Step 1 of 1: NAD(+) synthase (glutamine-hydrolyzing) (EC 6.3.5.1). Genes: nadE (C5O23_08440, A0A2V1IKC9)
  deamido-NAD(+) + L-glutamine + ATP + H2O = L-glutamate + AMP + diphosphate + NAD(+) + H(+) [RHEA:24384]

Pathway: NAD(+) biosynthesis (cofactor biosynthesis) in Duncaniella muris.
